Cd59b
Organism: Mus musculus (translated from human by orthology)
Identifier: P58019
Protein name: CD59B glycoprotein

Regulation collected from pathway and interaction resources:
C9 inhibits Cd59b [BioGRID, HINT, HPRD, Wang; PMID 1377690, 7523406, 36797260]
Egfr (Epidermal growth factor receptor) acts on Cd59b [NetPath, PhosphoPoint, SPIKE; PMID 12577067, 17145710]
Src (Proto-oncogene tyrosine-protein kinase Src) acts on Cd59b [HPRD, PhosphoPoint, SPIKE; PMID 12219031, 16189514]
Signalling regulators without a cited paper, each activates Cd59b: Tnf [Wang]
Ar (Androgen receptor) regulates transcription of Cd59b [HTRIdb; PMID 20610535]
Creb1 (Cyclic AMP-responsive element-binding protein 1) induces transcription of Cd59b [ExTRI, NTNU.Curated; PMID 24338025]
Binding partners, no direction known: Cd59b [HINT, NetPath; PMID 17671359, 12577067]; Cd9 [HPRD, SPIKE; PMID 1377690, 16189514]; Cftr [HINT, SPIKE; PMID 17110338, 29924966, 17145710]; Grb2 [DOMINO, NetPath, SPIKE; PMID 12577067, 17145710]; Smad4 [HPRD, SPIKE; PMID 15231748, 16189514]